Molybdopterin biosynthesis in Woeseia oceani XK5

Genome GCF_001677435.1 (Gammaproteobacteria); 11 of 12 orthologous groups present.

- ModA, ABC-type molybdate transport system, periplasmic component (COG0725): BA177_RS13710 (WP_082990117.1, 275 aa)
- ModB, ABC-type molybdate transport system, permease component (COG4149): BA177_RS13705 (WP_068617118.1, 223 aa)
- ModC, ABC-type molybdate transport system, ATPase component (COG4148): BA177_RS13700 (WP_068619389.1, 373 aa)
- MoaA, GTP 3',8-cyclase MoaA (COG2896; EC 4.1.99.22): BA177_RS05760 (WP_068618971.1, 351 aa)
- MoaC, Molybdenum cofactor biosynthesis enzyme MoaC (COG0315; EC 4.6.1.17): BA177_RS05765 (WP_068614053.1, 158 aa)
- MoaE, Molybdopterin synthase catalytic subunit MoaE (COG0314; EC 2.8.1.12): BA177_RS05780 (WP_068614062.1, 142 aa)
- MoaD, Molybdopterin synthase sulfur carrier subunit MoaD (COG1977; EC 2.8.1.12): BA177_RS05775 (WP_068614059.1, 81 aa)
- MobA, Molybdopterin-guanine dinucleotide biosynthesis protein A (COG0746; EC 2.7.7.77): BA177_RS05770 (WP_197493356.1, 197 aa)
- MobB, Molybdopterin-guanine dinucleotide biosynthesis adapter protein (COG1763): BA177_RS02150 (WP_068612335.1, 355 aa)
- ThiF, Molybdopterin biosynthesis adenylyltransferase (COG0476; EC 2.7.7.80): BA177_RS16685 (WP_068618080.1, 363 aa)
- MoeA, Molybdopterin Mo-transferase (COG0303; EC 2.10.1.1): BA177_RS14845 (WP_068617469.1, 402 aa)
Not found in this genome: MoaB (COG0521)
